PpGpp biosynthesis in Texcoconibacillus texcoconensis

Class: Purine metabolism. Proteins placed by automatic annotation (unreviewed entries).

Sub-pathway: ppGpp from GTP
Step 1 of 2: GTP diphosphokinase (EC 2.7.6.5). Genes: HNQ41_001366 (A0A840QPE6)
  GTP + ATP = guanosine 3'-diphosphate 5'-triphosphate + AMP [RHEA:22088]

Not placed at a step:
Other members. Genes: HNQ41_002040 (A0A840QR71), HNQ41_003075 (A0A840QTK7)
